One subsystem of EMBL GEMs Bradyrhizobium neotropicale BR 10247, a genome-scale metabolic model of Bradyrhizobium neotropicale BR 10247: 87 reactions and 71 genes.
The model file names no subsystems; reactions are grouped by the subsystem or pathway that their identifiers have in BiGG, VMH, KEGG or MetaCyc, so a group may be only a fragment of its pathway.

- AMP + ATP <-> 2 ADP in the cytosol. Adenylate kinase (EC 2.7.4.3), encoded by WP_063682059.1.
- AMP + GTP <-> ADP + GDP in the cytosol. Adentylate kinase (GTP) (EC 2.7.4.4), encoded by WP_063682059.1.
- ATP -> CAMP + Diphosphate in the cytosol. Adenylate cyclase (EC 4.6.1.1), encoded by WP_063678306.1 or WP_063678781.1 or WP_063679342.1 or WP_063680872.1 or WP_063681263.1 or WP_063682268.1 or WP_063682271.1 or AXW67_RS35625 [WP_082908155_1].
- CAMP + H2O -> AMP + H+ in the cytosol. 3',5'-cyclic-nucleotide phosphodiesterase (EC 3.1.4.53), encoded by WP_063677929.1 or WP_063680170.1 or WP_082907857.1.
- ADPribose + H2O -> AMP + 2 H+ + Alpha-D-Ribose 5-phosphate in the cytosol. ADPribose diphosphatase (EC 3.6.1.13), encoded by WP_063679983.1 or WP_063681621.1.
- AMP + H2O -> Adenine + Alpha-D-Ribose 5-phosphate in the cytosol. AMP nucleosidase (EC 3.2.2.4), encoded by WP_082908127.1.
- Adenine + H+ + H2O -> Hypoxanthine + Ammonium in the cytosol. Adenine deaminase (EC 3.5.4.2), encoded by WP_063679485.1.
- H2O + Hypoxanthine + NAD+ -> H+ + NADH + Xanthine in the cytosol. Hypoxanthine dehydrogenase (EC 1.17.1.4), encoded by WP_063677757.1 or WP_063679330.1 or WP_063679331.1 or (WP_063677482.1 and WP_063677483.1 and WP_063677549.1).
- H2O + NAD+ + Xanthine -> H+ + NADH + Urate in the cytosol. Xanthine dehydrogenase (EC 1.17.1.4), encoded by WP_063677757.1 or WP_063678738.1 or WP_063679330.1 or WP_063679331.1 or (WP_063677482.1 and WP_063677483.1 and WP_063677549.1).
- 5-Phospho-alpha-D-ribose 1-diphosphate + Xanthine -> Diphosphate + Xanthosine 5'-phosphate in the cytosol. Xanthine phosphoribosyltransferase (EC 2.4.2.8), encoded by WP_027552472.1.
- H2O + Xanthosine 5'-phosphate -> Phosphate + Xanthosine in the cytosol. 5'-nucleotidase (XMP) (EC 3.1.3.5), encoded by WP_063679483.1.
- Hypoxanthine + 5-Phospho-alpha-D-ribose 1-diphosphate -> IMP + Diphosphate in the cytosol. Hypoxanthine phosphoribosyltransferase (Hypoxanthine) (EC 2.4.2.8), encoded by WP_027552472.1.
- Adenine + 5-Phospho-alpha-D-ribose 1-diphosphate -> AMP + Diphosphate in the cytosol. Adenine phosphoribosyltransferase (EC 2.4.2.8), encoded by WP_027553827.1.
- ATP + H+ + H2O -> ITP + Ammonium in the cytosol. ATP amine hydrolysis (spontaneous) (EC 3.5.4.18), spontaneous (no gene).
- AMP + ITP <-> ADP + IDP in the cytosol. Adentylate kinase (ITP), encoded by WP_063682059.1.
- H2O + ITP -> H+ + IMP + Diphosphate in the cytosol. Nucleoside triphosphate pyrophosphorylase (itp) (EC 3.6.1.8), encoded by WP_063681483.1.
- Cytosine + H+ + H2O -> Ammonium + Uracil in the cytosol. Cytosine deaminase (EC 3.5.4.1), encoded by WP_063679064.1 or WP_063681143.1 or WP_063681144.1 or WP_082907980.1.
- 5,6-dihydrouracil + NAD+ <-> H+ + NADH + Uracil in the cytosol. Dihydrouracil dehydrogenase (NAD) (EC 1.3.1.1), no gene assigned.
- H+ + NADH + O2 + Uracil -> NAD+ + Ureidoacrylate peracid in the cytosol. Pyrimidine oxygenase, encoded by (WP_063676481.1 and WP_063679002.1) or (WP_063676481.1 and WP_063681852.1).
- H2O + Ureidoacrylate peracid -> Carbamate + H+ + Peroxyaminoacrylate in the cytosol. Peroxyureidoacrylate hydrolase (EC 3.5.1.110), encoded by WP_063680547.1.
- Carbamate + 2 H+ -> CO2 + Ammonium in the cytosol. Carbamate deaminase (EC 4.2.1.104), spontaneous (no gene).
- NADH + Peroxyaminoacrylate -> 3-Aminoacrylate + H2O + NAD+ in the cytosol. Peroxyaminoacrylate reductase, encoded by WP_063680075.1.
- 3-Aminoacrylate + H+ + H2O -> Malonate semialdehyde + Ammonium in the cytosol. 3-aminoacrylate hydrolase (EC 3.5.1.-), encoded by WP_063680595.1 or AXW67_RS05260 [WP_082907786_1] or AXW67_RS29615 [WP_082908094_1].
- 5-Phospho-alpha-D-ribose 1-diphosphate + Uracil -> Diphosphate + UMP in the cytosol. Uracil phosphoribosyltransferase (EC 2.4.2.9), encoded by WP_027556724.1.
- H2O + UMP -> Phosphate + Uridine in the cytosol. 5'-nucleotidase (UMP) (EC 3.1.3.5), encoded by WP_063678370.1 or WP_063679483.1 or WP_063680657.1.
- ATP + UMP <-> ADP + UDP in the cytosol. UMP kinase (EC 2.7.4.4), encoded by WP_027550075.1 or WP_027550680.1 or WP_027554749.1.
- ATP + CMP <-> ADP + CDP in the cytosol. Cytidylate kinase (CMP) (EC 2.7.4.25), encoded by WP_027550075.1.
- ATP + CDP <-> ADP + CTP in the cytosol. Nucleoside-diphosphate kinase (ATP:CDP) (EC 2.7.4.6), encoded by WP_027551419.1 or WP_063682059.1.
- CTP + H2O -> CMP + H+ + Diphosphate in the cytosol. Nucleoside triphosphate pyrophosphorylase (ctp) (EC 3.6.1.8), encoded by WP_063678619.1 or WP_063680326.1.
- CDP + Reduced thioredoxin -> DCDP + H2O + Oxidized thioredoxin in the cytosol. Ribonucleoside-diphosphate reductase (CDP) (EC 1.17.4.1), encoded by WP_027550064.1 or WP_063676226.1 or (WP_063676560.1 and WP_082907738.1).
- ATP + DCMP <-> ADP + DCDP in the cytosol. Cytidylate kinase (dCMP) (EC 2.7.4.25), encoded by WP_027550075.1.
- ATP + DCDP <-> ADP + DCTP in the cytosol. Nucleoside-diphosphate kinase (ATP:dCDP) (EC 2.7.4.6), encoded by WP_027551419.1 or WP_063682059.1.
- DCTP + H2O -> DCMP + H+ + Diphosphate in the cytosol. Nucleoside triphosphate pyrophosphorylase (dctp) (EC 3.6.1.65), encoded by WP_063678619.1 or WP_063680326.1.
- DCMP + H2O -> Deoxycytidine + Phosphate in the cytosol. 5'-nucleotidase (dCMP) (EC 3.1.3.89), encoded by WP_063679483.1.
- 2 GTP -> 2 Diphosphate + Cyclic diguanosine monophosphate in the cytosol. Diguanylate cyclase, encoded by WP_027553628.1 or WP_027555637.1 or WP_063676133.1 or WP_063677250.1 or WP_063679004.1 or WP_063679281.1 or WP_063681698.1 or WP_063681848.1.
- GTP + 2 H2O -> GMP + 2 H+ + 2 Phosphate in the cytosol. GTP diphosphohydrolase (EC 3.6.1.5), encoded by WP_063677277.1.
- ATP + GMP <-> ADP + GDP in the cytosol. Guanylate kinase (GMP:ATP) (EC 2.7.4.8), encoded by WP_027551438.1.
- GMP + H2O -> Guanosine + Phosphate in the cytosol. 5'-nucleotidase (GMP) (EC 3.1.3.5), encoded by WP_063679483.1.
- GTP + H+ + H2O -> Ammonium + XTP in the cytosol. GTP amine hydrolysis (spontaneous), spontaneous (no gene).
- H2O + XTP -> H+ + Diphosphate + Xanthosine 5'-phosphate in the cytosol. Nucleoside triphosphate pyrophosphorylase (xtp) (EC 3.6.1.66), encoded by WP_063681483.1.
- GTP -> 3',5'-Cyclic GMP + Diphosphate in the cytosol. Guanylate cyclase (EC 4.6.1.2), encoded by WP_063680872.1 or WP_063681263.1.
- 3',5'-Cyclic GMP + H2O -> GMP + H+ in the cytosol. 3',5'-cyclic-nucleotide phosphodiesterase (EC 3.1.4.35), encoded by WP_063677929.1 or WP_063680170.1.
- Guanine + H+ + H2O -> Ammonium + Xanthine in the cytosol. Guanine deaminase (EC 3.5.4.3), encoded by WP_063677014.1 or WP_063677475.1 or WP_063678350.1.
- Guanine + 5-Phospho-alpha-D-ribose 1-diphosphate -> GMP + Diphosphate in the cytosol. Guanine phosphoribosyltransferase (EC 2.4.2.8), encoded by WP_027552472.1.
- H2O + 5-Phosphoguanylyl(3->5)guanosine -> 2 GMP + H+ in the cytosol. Linear diguanylate phosphodiesterase, no gene assigned.
- ATP + GDP <-> ADP + GTP in the cytosol. Nucleoside-diphosphate kinase (ATP:GDP) (EC 2.7.4.6), encoded by WP_027551419.1 or WP_063682059.1.
- ATP + UDP <-> ADP + UTP in the cytosol. Nucleoside-diphosphate kinase (ATP:UDP) (EC 2.7.4.6), encoded by WP_027551419.1 or WP_063682059.1.
- H2O + UTP -> H+ + Diphosphate + UMP in the cytosol. Nucleoside triphosphate pyrophosphorylase (utp) (EC 3.6.1.8), encoded by WP_063680326.1.
- UTP + Flavodoxin (reduced) - obsolete -> DUTP + H2O + Flavodoxin (oxidized) - obsolete in the cytosol. Ribonucleoside-triphosphate reductase (UTP) (flavodoxin), no gene assigned.
- DUTP + H2O -> DUMP + H+ + Diphosphate in the cytosol. DUTP diphosphatase (EC 3.6.1.23), encoded by WP_063681426.1.
- DUMP + H2O -> Deoxyuridine + Phosphate in the cytosol. 5'-nucleotidase (dUMP) (EC 3.1.3.89), encoded by WP_063678370.1 or WP_063679483.1.
- ATP + Deoxyuridine -> ADP + DUMP + H+ in the cytosol. Deoxyuridine kinase (ATP:Deoxyuridine) (EC 2.7.1.21), no gene assigned.
- DUMP + 5,10-Methylenetetrahydrofolate -> 7,8-Dihydrofolate + DTMP in the cytosol. Thymidylate synthase (EC 2.1.1.45), encoded by WP_063677911.1.
- ATP + DTMP <-> ADP + DTDP in the cytosol. DTMP kinase (EC 2.7.4.9), encoded by WP_063680347.1.
- ATP + DTDP <-> ADP + DTTP in the cytosol. Nucleoside-diphosphate kinase (ATP:dTDP) (EC 2.7.4.6), encoded by WP_027551419.1 or WP_063682059.1.
- DTTP + H2O -> DTMP + H+ + Diphosphate in the cytosol. Nucleoside triphosphate pyrophosphorylase (dttp) (EC 3.6.1.19), encoded by WP_063680326.1.
- DTMP + H2O -> Phosphate + Thymidine in the cytosol. 5'-nucleotidase (dTMP) (EC 3.1.3.89), encoded by WP_063678370.1 or WP_063679483.1.
- ATP + Thymidine -> ADP + DTMP + H+ in the cytosol. Thymidine kinase (ATP:thymidine) (EC 2.7.1.21), no gene assigned.
- ATP + DUMP <-> ADP + DUDP in the cytosol. Uridylate kinase (dUMP) (EC 2.7.4.9), encoded by WP_027550680.1 or WP_027554749.1.
- ATP + DUDP <-> ADP + DUTP in the cytosol. Nucleoside-diphosphate kinase (ATP:dUDP) (EC 2.7.4.6), encoded by WP_027551419.1 or WP_063682059.1.
- ATP + H+ + Nicotinate D-ribonucleotide <-> Deamino-NAD+ + Diphosphate in the cytosol. Nicotinate-nucleotide adenylyltransferase (EC 2.7.7.18), encoded by WP_063678456.1.
- H2O + Xanthosine 5'-phosphate -> Phosphate + Xanthosine in the periplasm. 5'-nucleotidase (XMP) (EC 3.1.3.5), encoded by WP_063679224.1.
- H2O + IMP -> Inosine + Phosphate in the periplasm. 5'-nucleotidase (IMP) (EC 3.1.3.5), encoded by WP_063679224.1.
- H2O + UMP -> Phosphate + Uridine in the periplasm. 5'-nucleotidase (UMP) (EC 3.1.3.5), encoded by WP_063679224.1.
- DCMP + H2O -> Deoxycytidine + Phosphate in the periplasm. 5'-nucleotidase (dCMP) (EC 3.1.3.89), encoded by WP_063679224.1.
- CMP + H2O -> Cytidine + Phosphate in the cytosol. 5'-nucleotidase (CMP) (EC 3.1.3.91), encoded by WP_063679483.1 or WP_063680657.1.
- CMP + H2O -> Cytidine + Phosphate in the periplasm. 5'-nucleotidase (CMP) (EC 3.1.3.91), encoded by WP_063679224.1.
- DTMP + H2O -> Phosphate + Thymidine in the periplasm. 5'-nucleotidase (dTMP) (EC 3.1.3.89), encoded by WP_063679224.1.
- DAMP + H2O -> Deoxyadenosine + Phosphate in the periplasm. 5'-nucleotidase (dAMP) (EC 3.1.3.89), encoded by WP_063679224.1.
- AMP + H2O -> Adenosine + Phosphate in the cytosol. 5'-nucleotidase (AMP) (EC 3.1.3.5), encoded by WP_063679483.1.
- Adenosine + ATP -> ADP + AMP + H+ in the cytosol. Adenosine kinase (EC 2.7.1.74), encoded by WP_063681398.1 or WP_063682059.1.
- AMP + H2O -> Adenosine + Phosphate in the periplasm. 5'-nucleotidase (AMP) (EC 3.1.3.5), encoded by WP_063679224.1.
- DGMP + H2O -> Deoxyguanosine + Phosphate in the periplasm. 5'-nucleotidase (dGMP) (EC 3.1.3.89), encoded by WP_063679224.1.
- GMP + H2O -> Guanosine + Phosphate in the periplasm. 5'-nucleotidase (GMP) (EC 3.1.3.5), encoded by WP_063679224.1.
- GTP + H2O -> GMP + H+ + Diphosphate in the cytosol. Nucleoside triphosphate pyrophosphorylase (gtp) (EC 3.6.1.8), encoded by WP_063678619.1 or WP_063680326.1.
- ATP + H2O -> AMP + H+ + Diphosphate in the cytosol. Nucleoside triphosphate pyrophosphorylase (atp) (EC 3.6.1.8), encoded by WP_063680326.1.
- ADP + Reduced thioredoxin -> DADP + H2O + Oxidized thioredoxin in the cytosol. Ribonucleoside-diphosphate reductase (ADP) (EC 1.17.4.1), encoded by WP_027550064.1 or WP_063676226.1 or (WP_063676560.1 and WP_082907738.1).
- ATP + DAMP <-> ADP + DADP in the cytosol. Deoxyadenylate kinase (EC 2.7.4.3), encoded by WP_063682059.1.
- ATP + DADP <-> ADP + DATP in the cytosol. Nucleoside-diphosphate kinase (ATP:dADP) (EC 2.7.4.6), encoded by WP_027551419.1 or WP_063682059.1.
- DATP + H2O -> DAMP + H+ + Diphosphate in the cytosol. Nucleoside triphosphate pyrophosphorylase (datp) (EC 3.6.1.19), encoded by WP_063680326.1.
- DAMP + H2O -> Deoxyadenosine + Phosphate in the cytosol. 5'-nucleotidase (dAMP) (EC 3.1.3.89), encoded by WP_063679483.1.
- GDP + Reduced thioredoxin -> DGDP + H2O + Oxidized thioredoxin in the cytosol. Ribonucleoside-diphosphate reductase (GDP) (EC 1.17.4.1), encoded by WP_027550064.1 or WP_063676226.1 or (WP_063676560.1 and WP_082907738.1).
- ATP + DGMP <-> ADP + DGDP in the cytosol. Deoxyguanylate kinase (dGMP:ATP) (EC 2.7.4.8), encoded by WP_027551438.1.
- ATP + DGDP <-> ADP + DGTP in the cytosol. Nucleoside-diphosphate kinase (ATP:dGDP) (EC 2.7.4.6), encoded by WP_027551419.1 or WP_063682059.1.
- DGTP + H2O -> DGMP + H+ + Diphosphate in the cytosol. Nucleoside triphosphate pyrophosphorylase (dgtp) (EC 3.6.1.19), encoded by WP_063678619.1 or WP_063680326.1.
- DGMP + H2O -> Deoxyguanosine + Phosphate in the cytosol. 5'-nucleotidase (dGMP) (EC 3.1.3.89), encoded by WP_063679483.1.
- Reduced thioredoxin + UDP -> DUDP + H2O + Oxidized thioredoxin in the cytosol. Ribonucleoside-diphosphate reductase (UDP) (EC 1.17.4.1), encoded by WP_027550064.1 or WP_063676226.1 or (WP_063676560.1 and WP_082907738.1).

Genes: WP_063680595.1, AXW67_RS05260, AXW67_RS29615, WP_063679485.1, WP_063682059.1, WP_063678306.1, WP_063678781.1, WP_063679342.1, WP_063680872.1, WP_063681263.1, WP_063682268.1, WP_063682271.1, AXW67_RS35625, WP_063681398.1, WP_063679983.1, WP_063681621.1, WP_027553827.1, WP_082908127.1, WP_063679064.1, WP_063681143.1, WP_063681144.1, WP_082907980.1, WP_027550075.1, WP_027551438.1, WP_027553628.1, WP_027555637.1, WP_063676133.1, WP_063677250.1, WP_063679004.1, WP_063679281.1, WP_063681698.1, WP_063681848.1, WP_063680347.1, WP_063681426.1, WP_063677277.1, WP_063677014.1, WP_063677475.1, WP_063678350.1, WP_027552472.1, WP_063677757.1, WP_063679330.1, WP_063679331.1, WP_063677482.1, WP_063677483.1, WP_063677549.1, WP_027551419.1, WP_063678456.1, WP_063678370.1, WP_063679483.1, WP_063679224.1, WP_063680657.1, WP_063678619.1, WP_063680326.1, WP_063681483.1, WP_063677929.1, WP_063680170.1, WP_082907857.1, WP_063680075.1, WP_063676481.1, WP_063679002.1, WP_063681852.1, WP_027550064.1, WP_063676226.1, WP_063676560.1, WP_082907738.1, WP_063677911.1, WP_027550680.1, WP_027554749.1, WP_027556724.1, WP_063680547.1, WP_063678738.1

Subsystem: Nucleotide Salvage Pathway